EMBL GEMs Desulfurella amilsii TR1: Anaplerotic Reactions
Organism: Desulfurella amilsii TR1
4 reactions and 6 genes.
The model file names no subsystems; reactions are grouped by the subsystem or pathway that their identifiers have in BiGG, VMH, KEGG or MetaCyc, so a group may be only a fragment of its pathway.

1. Malic enzyme (NADP), EC 1.1.1.40
   L-Malate + NADP+ -> CO2 + NADPH + Pyruvate  (cytosol)
   Genes: WP_086034211.1

2. Inorganic diphosphatase, EC 3.6.1.1
   H2O + Diphosphate -> H+ + 2 Phosphate  (cytosol)
   Genes: WP_086032914.1 or WP_086033633.1 or WP_086033790.1 or WP_086034572.1

3. Inorganic triphosphatase, EC 3.6.1.25
   H2O + Inorganic triphosphate -> H+ + Phosphate + Diphosphate  (cytosol)
   Genes: WP_086032914.1 or WP_086033633.1 or WP_086034572.1

4. Phosphoenolpyruvate carboxykinase, EC 4.1.1.49
   ATP + Oxaloacetate -> ADP + CO2 + Phosphoenolpyruvate  (cytosol)
   Genes: WP_086033647.1